Pathway: Phenylalanine, tyrosine and tryptophan biosynthesis - Bacillus kandeliae
KEGG pathway bkn00400
Organism: Bacillus kandeliae (Prokaryotes > Bacteria > Bacilli > Bacillus)
Genes are placed on KEGG's reference pathway by orthology. The organism may not use every step.
Only part of this genome's gene assignments is listed here.
Class: Metabolism > Amino acid metabolism

Shikimate pathway, phosphoenolpyruvate + erythrose-4P => chorismate (module M00022, complete in this genome):
1. Phosphoenolpyruvate + D-Erythrose 4-phosphate => 2-Dehydro-3-deoxy-D-arabino-heptonate 7-phosphate. Phosphoenolpyruvate + D-Erythrose 4-phosphate + H2O <=> 2-Dehydro-3-deoxy-D-arabino-heptonate 7-phosphate + Orthophosphate (R01826, EC 2.5.1.54). Catalysed by 3-deoxy-7-phosphoheptulonate synthase / chorismate mutase: WDJ61_13865.
2. 2-Dehydro-3-deoxy-D-arabino-heptonate 7-phosphate => 3-Dehydroquinate. 2-Dehydro-3-deoxy-D-arabino-heptonate 7-phosphate <=> 3-Dehydroquinate + Orthophosphate (R03083, EC 4.2.3.4). Catalysed by 3-dehydroquinate synthase: aroB (WDJ61_11095).
3. 3-Dehydroquinate <=> 3-Dehydroshikimate. 3-Dehydroquinate <=> 3-Dehydroshikimate + H2O (R03084, EC 4.2.1.10). Catalysed by 3-dehydroquinate dehydratase II: aroQ (WDJ61_12105).
4. 3-Dehydroshikimate <=> Shikimate. Shikimate + NADP+ <=> 3-Dehydroshikimate + NADPH + H+ (R02413, EC 1.1.1.25). Catalysed by shikimate dehydrogenase: aroE (WDJ61_12675).
5. Shikimate => Shikimate 3-phosphate. ATP + Shikimate <=> ADP + Shikimate 3-phosphate (R02412, EC 2.7.1.71). Catalysed by shikimate kinase: WDJ61_12185.
6. Shikimate 3-phosphate <=> 5-O-(1-Carboxyvinyl)-3-phosphoshikimate. Phosphoenolpyruvate + Shikimate 3-phosphate <=> Orthophosphate + 5-O-(1-Carboxyvinyl)-3-phosphoshikimate (R03460, EC 2.5.1.19). Catalysed by 3-phosphoshikimate 1-carboxyvinyltransferase: aroA (WDJ61_11075).
7. 5-O-(1-Carboxyvinyl)-3-phosphoshikimate => Chorismate. 5-O-(1-Carboxyvinyl)-3-phosphoshikimate <=> Chorismate + Orthophosphate (R01714, EC 4.2.3.5). Catalysed by chorismate synthase: aroC (WDJ61_11100).

Phenylalanine biosynthesis, chorismate => phenylpyruvate => phenylalanine (module M00024, partly present):
1. Chorismate <=> Prephenate (R01715, EC 5.4.99.5). Catalysed by chorismate mutase: aroH (WDJ61_11090); 3-deoxy-7-phosphoheptulonate synthase / chorismate mutase: WDJ61_13865.
2. Prephenate => Phenylpyruvate. Prephenate <=> Phenylpyruvate + H2O + CO2 (R01373, EC 4.2.1.51). Catalysed by prephenate dehydratase: pheA (WDJ61_13030).
3. Phenylpyruvate <=> L-Phenylalanine. L-Phenylalanine + 2-Oxoglutarate <=> Phenylpyruvate + L-Glutamate (R00694, EC 2.6.1.1, 2.6.1.9). Catalysed by aspartate aminotransferase: WDJ61_10940; histidinol-phosphate aminotransferase: hisC (WDJ61_11085).

Further reactions:
- Chorismate => Anthranilate. Chorismate + Ammonia <=> Anthranilate + Pyruvate + H2O (R00985, EC 4.1.3.27). Catalysed by anthranilate synthase component I: trpE (WDJ61_09135).
- Chorismate => Anthranilate. Chorismate + L-Glutamine <=> Anthranilate + Pyruvate + L-Glutamate (R00986, EC 4.1.3.27). Catalysed by anthranilate synthase component I: trpE.
- 1-(2-Carboxyphenylamino)-1-deoxy-D-ribulose 5-phosphate <=> Indoleglycerol phosphate. 1-(2-Carboxyphenylamino)-1-deoxy-D-ribulose 5-phosphate <=> Indoleglycerol phosphate + CO2 + H2O (R03508, EC 4.1.1.48). Catalysed by indole-3-glycerol phosphate synthase: trpC (WDJ61_09120).
- Indoleglycerol phosphate <=> L-Tryptophan. L-Serine + Indoleglycerol phosphate <=> L-Tryptophan + D-Glyceraldehyde 3-phosphate + H2O (R02722, EC 4.2.1.20). Catalysed by tryptophan synthase alpha chain: trpA (WDJ61_09105).
- 3-(4-Hydroxyphenyl)pyruvate <=> L-Tyrosine. L-Tyrosine + 2-Oxoglutarate <=> 3-(4-Hydroxyphenyl)pyruvate + L-Glutamate (R00734, EC 2.6.1.1, 2.6.1.9). Catalysed by aspartate aminotransferase: WDJ61_10940; histidinol-phosphate aminotransferase: hisC.
- L-Arogenate => L-Phenylalanine. L-Arogenate <=> L-Phenylalanine + H2O + CO2 (R00691, EC 4.2.1.51). Catalysed by prephenate dehydratase: pheA.
- Indoleglycerol phosphate <=> Indole. Indoleglycerol phosphate <=> Indole + D-Glyceraldehyde 3-phosphate (R02340, EC 4.2.1.20). Catalysed by tryptophan synthase alpha chain: trpA.
- Indole => L-Tryptophan. L-Serine + Indole <=> L-Tryptophan + H2O (R00674, EC 4.2.1.20). Catalysed by tryptophan synthase alpha chain: trpA.

Modules complete in this genome:
- Shikimate pathway, phosphoenolpyruvate + erythrose-4P => chorismate (M00022)
